# Pavir.9KG292600 targets (part 5 of 11)

Organism: Panicum virgatum
Source: PlantRegMap

Genes with the motif in their promoter, continued:
Pavir.6KG148500, Pavir.2KG441800, Pavir.9NG705400, Pavir.4KG254700, Pavir.7NG286600, Pavir.1NG460800, Pavir.2NG594900, Pavir.2KG011900, Pavir.1KG293400, Pavir.9KG360000, Pavir.5KG509200, Pavir.5KG673000, Pavir.9NG150600, Pavir.2NG198200, Pavir.J610500, Pavir.8KG154000, Pavir.6NG181600, Pavir.9NG829200, Pavir.5KG086600, Pavir.9KG135700, Pavir.2NG244900, Pavir.3KG543600, Pavir.4KG235100, Pavir.3NG208900, Pavir.3KG263100,
Pavir.1NG456500, Pavir.1NG033900, Pavir.J151000, Pavir.3KG496500, Pavir.9NG139400, Pavir.7NG181800, Pavir.3NG117600, Pavir.9NG176800, Pavir.4KG405400, Pavir.7NG203400, Pavir.3KG402500, Pavir.1NG338700, Pavir.5NG268800, Pavir.2KG031200, Pavir.4KG190200, Pavir.1KG028000, Pavir.9NG181800, Pavir.1KG026600, Pavir.5KG499500, Pavir.7KG314500, Pavir.3KG134000, Pavir.2NG369600, Pavir.8KG051400, Pavir.6NG267900, Pavir.9NG373500,
Pavir.2KG552600, Pavir.2NG594600, Pavir.5KG286300, Pavir.5NG587700, Pavir.4KG125200, Pavir.5NG364700, Pavir.6NG004300, Pavir.1KG312900, Pavir.2NG400100, Pavir.9NG849400, Pavir.9KG251300, Pavir.8KG353100, Pavir.1KG508200, Pavir.2KG405300, Pavir.8KG045300, Pavir.4NG165100, Pavir.4KG066400, Pavir.5NG305500, Pavir.5KG649700, Pavir.2NG266100, Pavir.J742400, Pavir.2NG240700, Pavir.1KG211500, Pavir.4NG195800, Pavir.8NG264000,
Pavir.6KG075400, Pavir.9KG648800, Pavir.3KG408100, Pavir.J084800, Pavir.7NG245100, Pavir.9NG140700, Pavir.8KG289800, Pavir.5KG336700, Pavir.1NG508200, Pavir.1KG104800, Pavir.5NG622200, Pavir.3KG353900, Pavir.6KG197700, Pavir.2NG561000, Pavir.4NG053700, Pavir.5KG273000, Pavir.9NG466000, Pavir.2KG132000, Pavir.9NG632200, Pavir.9NG804900, Pavir.5NG151200, Pavir.6KG325800, Pavir.9NG700800, Pavir.9KG155600, Pavir.4KG171300,
Pavir.6KG147900, Pavir.9NG185400, Pavir.1KG343800, Pavir.3KG330200, Pavir.8KG324500, Pavir.J564100, Pavir.9KG118900, Pavir.9NG438800, Pavir.2KG148100, Pavir.5KG763300, Pavir.7KG333500, Pavir.7NG448300, Pavir.1NG194800, Pavir.1NG347900, Pavir.6KG069200, Pavir.4NG151800, Pavir.5NG222600, Pavir.5NG229000, Pavir.3NG009800, Pavir.3KG197200, Pavir.9NG418900, Pavir.2NG533500, Pavir.1KG221100, Pavir.8KG060000, Pavir.9NG297000,
Pavir.7KG391800, Pavir.6KG366600, Pavir.7KG373200, Pavir.9KG069200, Pavir.2NG504900, Pavir.6KG417100, Pavir.2KG122000, Pavir.J556800, Pavir.2KG243400, Pavir.J380500, Pavir.7NG203200, Pavir.8KG104400, Pavir.1KG110700, Pavir.5KG058400, Pavir.9KG436800, Pavir.7KG159800, Pavir.4KG138900, Pavir.2NG422000, Pavir.8KG001900, Pavir.9NG377200, Pavir.9NG476400, Pavir.4KG280900, Pavir.3NG277600, Pavir.2KG306400, Pavir.1KG145600,
Pavir.1NG124200, Pavir.2KG473800, Pavir.9NG001100, Pavir.2KG402300, Pavir.9KG116300, Pavir.6KG388700, Pavir.2NG580700, Pavir.J166400, Pavir.8NG112600, Pavir.4KG125800, Pavir.4KG390200, Pavir.2KG492500, Pavir.J330200, Pavir.9KG367800, Pavir.1KG498700, Pavir.3KG292600, Pavir.5NG215600, Pavir.5KG427300, Pavir.9NG316500, Pavir.4KG122300, Pavir.6KG300300, Pavir.9KG385500, Pavir.9NG119800, Pavir.1KG095500, Pavir.7KG272300,
Pavir.1NG434300, Pavir.8KG233900, Pavir.3KG271100, Pavir.1NG349900, Pavir.5NG604600, Pavir.4NG325100, Pavir.9NG800800, Pavir.3KG011700, Pavir.7NG338600, Pavir.6NG136500, Pavir.2KG513000, Pavir.7NG441800, Pavir.9KG083800, Pavir.2KG507200, Pavir.3KG460300, Pavir.3KG022300, Pavir.J553800, Pavir.9NG654600, Pavir.2KG079000, Pavir.4NG007800, Pavir.9KG118700, Pavir.1NG306100, Pavir.J301500, Pavir.9KG299900, Pavir.5KG507700,
Pavir.2KG466400, Pavir.5KG114600, Pavir.1NG273300, Pavir.2NG392500, Pavir.5KG583900, Pavir.8KG085200, Pavir.J133100, Pavir.9NG293400, Pavir.1NG375000, Pavir.6KG107300, Pavir.1KG037300, Pavir.1NG366700, Pavir.5NG227500, Pavir.5NG103400, Pavir.7NG186700, Pavir.J587400, Pavir.2NG175200, Pavir.3KG195300, Pavir.7NG288400, Pavir.4NG057400, Pavir.J668800, Pavir.8KG307200, Pavir.9NG411100, Pavir.3NG244500, Pavir.3KG258300,
Pavir.3KG506400, Pavir.7KG000300, Pavir.9KG254800, Pavir.1NG214900, Pavir.9KG497900, Pavir.6NG121500, Pavir.7KG374900, Pavir.6NG311700, Pavir.9KG108900, Pavir.5KG228100, Pavir.3KG246100, Pavir.9NG471200, Pavir.3NG112300, Pavir.5NG226900, Pavir.9NG354000, Pavir.J204200, Pavir.9NG586500, Pavir.9KG621500, Pavir.J744100, Pavir.9KG101900, Pavir.1NG230400, Pavir.2KG043800, Pavir.6NG238300, Pavir.8KG225200, Pavir.9KG437800,
Pavir.9KG192000, Pavir.2KG443400, Pavir.9KG245900, Pavir.6KG384700, Pavir.2KG278200, Pavir.2NG075300, Pavir.7KG128500, Pavir.8KG262500, Pavir.5NG039800, Pavir.5NG122700, Pavir.9NG062900, Pavir.2KG348700, Pavir.4KG410300, Pavir.2NG520600, Pavir.6KG386800, Pavir.6KG148600, Pavir.8KG400100, Pavir.3NG006500, Pavir.2NG175700, Pavir.7KG166800, Pavir.3KG157000, Pavir.5KG143100, Pavir.5KG671100, Pavir.J756300, Pavir.1NG319700,
Pavir.5NG452700, Pavir.5KG635600, Pavir.5KG001400, Pavir.1KG481800, Pavir.9NG654100, Pavir.J367400, Pavir.7KG379700, Pavir.7NG360400, Pavir.J745800, Pavir.9NG420900, Pavir.6NG360400, Pavir.7KG206100, Pavir.9KG292600, Pavir.8KG332000, Pavir.1KG152800, Pavir.2NG613400, Pavir.7NG230200, Pavir.J571100, Pavir.1KG507700, Pavir.9KG312900, Pavir.8NG099700, Pavir.9NG832200, Pavir.2KG087800, Pavir.9KG654600, Pavir.6KG220400,
Pavir.5NG240900, Pavir.5NG150400, Pavir.J362400, Pavir.1KG292300, Pavir.1NG445000, Pavir.7KG212700, Pavir.8KG241300, Pavir.1NG395500, Pavir.J357800, Pavir.4KG249000, Pavir.9NG634200, Pavir.5NG582400, Pavir.3KG179500, Pavir.2NG389500, Pavir.5KG574700, Pavir.9KG197200, Pavir.9NG771200, Pavir.J656100, Pavir.2KG516000, Pavir.5NG555500, Pavir.2KG162800, Pavir.5KG369000, Pavir.9NG054700, Pavir.3NG286500, Pavir.J112300,
Pavir.1NG138000, Pavir.3KG463500, Pavir.5NG238100, Pavir.2KG397900, Pavir.2KG243100, Pavir.3KG538500, Pavir.4NG070300, Pavir.J403400, Pavir.6KG109900, Pavir.7NG292000, Pavir.6NG180100, Pavir.5KG780700, Pavir.5KG525700, Pavir.9NG290700, Pavir.6NG353700, Pavir.4NG248300, Pavir.4KG067800, Pavir.J654700, Pavir.5KG247100, Pavir.4NG268800, Pavir.4KG222600, Pavir.9NG118600, Pavir.3KG262100, Pavir.6NG207700, Pavir.2KG200400,
Pavir.2NG540600, Pavir.9NG507800, Pavir.J750800, Pavir.9KG513400, Pavir.2NG254200, Pavir.9NG079800, Pavir.5NG413300, Pavir.2NG353100, Pavir.4KG070900, Pavir.2KG245100, Pavir.4KG045400, Pavir.3KG403800, Pavir.9NG243100, Pavir.2NG078000, Pavir.4NG181600, Pavir.8NG134700, Pavir.J759100, Pavir.1NG382200, Pavir.3KG386000, Pavir.1KG334600, Pavir.5KG012600, Pavir.1NG277100, Pavir.J501200, Pavir.5NG217400, Pavir.4NG014500,
Pavir.J758800, Pavir.4KG256300, Pavir.3NG258700, Pavir.7NG423500, Pavir.7KG359500, Pavir.J458900, Pavir.5KG388200, Pavir.1NG043900, Pavir.4KG361900, Pavir.4NG069900, Pavir.5NG473700, Pavir.4KG391000, Pavir.7NG120500, Pavir.1KG529600, Pavir.6NG069300, Pavir.2NG185100, Pavir.2KG431700, Pavir.1NG231000, Pavir.6NG239300, Pavir.5NG027100, Pavir.2NG293900, Pavir.J114900, Pavir.5KG186700, Pavir.3KG116500, Pavir.1NG317600,
Pavir.4NG041200, Pavir.2KG563000, Pavir.4KG282100, Pavir.5KG531300, Pavir.5NG044100, Pavir.3KG046500, Pavir.6KG290700, Pavir.3KG348600, Pavir.2NG051500, Pavir.9NG664600, Pavir.4KG362300, Pavir.9KG400800, Pavir.3KG234100, Pavir.9NG289700, Pavir.5NG543000, Pavir.5KG415700, Pavir.5KG338100, Pavir.7KG284400, Pavir.8KG074800, Pavir.J666500, Pavir.1KG032400, Pavir.6NG140700, Pavir.3KG481900, Pavir.2KG430300, Pavir.6NG166900,
Pavir.6NG272900, Pavir.8KG027700, Pavir.9KG620300, Pavir.9NG206500, Pavir.5NG094100, Pavir.1NG114100, Pavir.6NG200700, Pavir.6KG314400, Pavir.9KG316100, Pavir.4NG150500, Pavir.J154000, Pavir.2KG074700, Pavir.5NG029700, Pavir.4KG145300, Pavir.5NG573300, Pavir.6KG015900, Pavir.4KG228500, Pavir.3KG336100, Pavir.4NG255900, Pavir.9KG282100, Pavir.4KG203300, Pavir.2NG552200, Pavir.2NG026600, Pavir.4KG388000, Pavir.9KG249600,
Pavir.5NG184100, Pavir.3NG187900, Pavir.2NG080900, Pavir.8KG306600, Pavir.9NG093500, Pavir.J185200, Pavir.9NG490800, Pavir.1NG546400, Pavir.3NG131600, Pavir.6NG120600, Pavir.5NG285600, Pavir.9NG095200, Pavir.1KG274800, Pavir.9NG388800, Pavir.1NG118800, Pavir.9KG246800, Pavir.6KG207900, Pavir.3KG520100, Pavir.9KG408600, Pavir.6NG314100, Pavir.7KG005900, Pavir.3KG461800, Pavir.4NG108100, Pavir.6KG187300, Pavir.J741300,
Pavir.5KG368100, Pavir.9KG456000, Pavir.2NG619700, Pavir.6NG144300, Pavir.3KG063300, Pavir.4NG037600, Pavir.6KG186300, Pavir.5NG312800, Pavir.9KG607200, Pavir.9KG394500, Pavir.3NG246000, Pavir.3KG557100, Pavir.4KG393400, Pavir.7KG091100, Pavir.2NG179100, Pavir.5KG558400, Pavir.J527200, Pavir.3KG027900, Pavir.1KG135500, Pavir.2NG605000, Pavir.7NG397300, Pavir.6NG103600, Pavir.5KG063100, Pavir.J035600, Pavir.2NG428500,
Pavir.2KG043000, Pavir.3KG182300, Pavir.7KG264100, Pavir.1KG343500, Pavir.1NG353300, Pavir.9KG137100, Pavir.8NG017700, Pavir.2KG109000, Pavir.9KG489000, Pavir.J369100, Pavir.2NG473800, Pavir.4KG034100, Pavir.2NG306400, Pavir.4KG046000, Pavir.4KG179000, Pavir.3NG289100, Pavir.J590900, Pavir.6NG213200, Pavir.2KG295500, Pavir.7KG407700, Pavir.6NG070000, Pavir.2KG399600, Pavir.2NG601800, Pavir.7NG361800, Pavir.3KG319500,
Pavir.2NG586600, Pavir.2KG549400, Pavir.3KG129900, Pavir.1KG541700, Pavir.4NG131900, Pavir.9NG556700, Pavir.3KG454900, Pavir.6NG001900, Pavir.2KG213800, Pavir.5KG456800, Pavir.6KG187000, Pavir.6KG360000, Pavir.1NG041800, Pavir.9NG063900, Pavir.4KG034200, Pavir.1KG242500, Pavir.2KG489500, Pavir.7NG111000, Pavir.7NG227500, Pavir.8KG121900, Pavir.1KG284300, Pavir.5KG066800, Pavir.1KG003000, Pavir.2KG418800, Pavir.6NG206100,
Pavir.5KG569800, Pavir.J432900, Pavir.4NG062200, Pavir.5NG615500, Pavir.1NG357200, Pavir.9NG045100, Pavir.2NG377700, Pavir.5KG721600, Pavir.9KG268000, Pavir.2KG286600, Pavir.8NG318000, Pavir.6KG223900, Pavir.1KG138200, Pavir.J319700, Pavir.9NG012600, Pavir.9NG679000, Pavir.J727400, Pavir.8NG139700, Pavir.6KG040200, Pavir.9NG855100, Pavir.3KG443300, Pavir.8NG277300, Pavir.9NG721200, Pavir.7KG392900, Pavir.7NG028200,
Pavir.8NG256400, Pavir.5NG107000, Pavir.9KG585400, Pavir.3KG003600, Pavir.9KG597200, Pavir.2NG189700, Pavir.8NG348900, Pavir.4NG167300, Pavir.6NG148400, Pavir.2NG490400, Pavir.8NG037000, Pavir.7KG202900, Pavir.7KG231600, Pavir.6KG151300, Pavir.9KG172000, Pavir.5KG570700, Pavir.J667500, Pavir.2KG571700, Pavir.2NG572900, Pavir.1KG402000, Pavir.6NG364200, Pavir.2NG584500, Pavir.5KG497100, Pavir.6KG250600, Pavir.2NG541400,
Pavir.2NG410000, Pavir.1NG552300, Pavir.1KG541000, Pavir.4KG338200, Pavir.3KG318600, Pavir.J505100, Pavir.6NG301400, Pavir.7KG211400, Pavir.4NG122100, Pavir.6NG011200, Pavir.2KG323500, Pavir.8KG093000, Pavir.9KG243600, Pavir.3KG391500, Pavir.5KG075100, Pavir.J627200, Pavir.5KG422600, Pavir.8KG386400, Pavir.J516300, Pavir.2NG295100, Pavir.9KG074400, Pavir.1KG481200, Pavir.7NG281700, Pavir.J527400, Pavir.1KG243800,
Pavir.4KG344900, Pavir.8NG126200, Pavir.3KG028800, Pavir.2KG118800, Pavir.3NG002000, Pavir.J022400, Pavir.9KG067200, Pavir.2NG442900, Pavir.8KG139700, Pavir.4KG317100, Pavir.7NG153600, Pavir.4NG288900, Pavir.7KG000800, Pavir.3NG233100, Pavir.4KG228600, Pavir.2KG062900, Pavir.9NG363400, Pavir.9KG320700, Pavir.4NG183000, Pavir.5NG549900, Pavir.1NG268600, Pavir.J188700, Pavir.2KG222200, Pavir.5NG405600, Pavir.3KG363900,
Pavir.3KG051100, Pavir.6NG107100, Pavir.2KG437300, Pavir.9NG616200, Pavir.4NG244600, Pavir.4KG291000, Pavir.2NG583700, Pavir.1NG194200, Pavir.5KG414700, Pavir.7KG417700, Pavir.5NG626900, Pavir.5NG188000, Pavir.6KG287400, Pavir.J234400, Pavir.1NG259500, Pavir.2KG138300, Pavir.9KG323500, Pavir.3KG333400, Pavir.9NG287300, Pavir.1NG241500, Pavir.3KG051800, Pavir.1NG221900, Pavir.1KG548700, Pavir.9NG342600, Pavir.2NG360300,
Pavir.9NG699700, Pavir.3KG366000, Pavir.3KG376400, Pavir.8KG268000, Pavir.3KG253800, Pavir.1KG089100, Pavir.5KG433200, Pavir.5NG284800, Pavir.4NG030500, Pavir.1KG552200, Pavir.6NG263200, Pavir.6KG141800, Pavir.9NG728000, Pavir.J538000, Pavir.2KG589700, Pavir.J287800, Pavir.9KG568400, Pavir.2KG293400, Pavir.3KG062700, Pavir.7KG088600, Pavir.6KG318200, Pavir.8KG269400, Pavir.9NG265200, Pavir.1KG030600, Pavir.J285700,
Pavir.3KG488300, Pavir.9KG010400, Pavir.1NG450400, Pavir.2KG523700, Pavir.2KG522800, Pavir.4NG066700, Pavir.4KG396300, Pavir.3NG083700, Pavir.9NG663900, Pavir.4NG291500, Pavir.3KG363300, Pavir.3KG224500, Pavir.4KG010100, Pavir.3NG263300, Pavir.5KG682100, Pavir.6KG379800, Pavir.6KG021100, Pavir.6NG082800, Pavir.2KG163500, Pavir.5KG146000, Pavir.4KG177700, Pavir.9NG119500, Pavir.7NG084200, Pavir.J522900, Pavir.5NG093100,
Pavir.5NG588900, Pavir.1KG247600, Pavir.3NG263500, Pavir.2NG267600, Pavir.3KG077000, Pavir.3KG015600, Pavir.6NG241500, Pavir.9NG152500, Pavir.7NG207500, Pavir.2KG039200, Pavir.2NG278300, Pavir.6KG099900, Pavir.3NG282800, Pavir.3NG226800, Pavir.5NG646100, Pavir.9KG302500, Pavir.5NG135100, Pavir.7NG226900, Pavir.9NG208200, Pavir.7KG246400, Pavir.9NG466100, Pavir.1KG345000, Pavir.7NG252600, Pavir.1NG345200, Pavir.4KG207600,
Pavir.4KG150300, Pavir.5KG269200, Pavir.7KG184400, Pavir.5NG390300, Pavir.J619800, Pavir.7KG008500, Pavir.5NG156400, Pavir.1KG085700, Pavir.1KG488200, Pavir.8KG052200, Pavir.1NG404400, Pavir.3NG092300, Pavir.3NG102700, Pavir.9NG384700, Pavir.7NG142700, Pavir.J539100, Pavir.2KG085500, Pavir.3NG100500, Pavir.4KG335300, Pavir.3NG269600, Pavir.8KG134500, Pavir.J390100, Pavir.5KG057800, Pavir.1NG500300, Pavir.9NG698800,
Pavir.8KG181800, Pavir.9NG659200, Pavir.1NG308600, Pavir.2NG140400, Pavir.7NG240800, Pavir.J048300, Pavir.4KG174600, Pavir.7KG140500, Pavir.1NG534100, Pavir.1NG178200, Pavir.1NG093700, Pavir.5KG719100, Pavir.9NG655400, Pavir.2NG384900, Pavir.6NG247800, Pavir.2KG338900, Pavir.5NG585000, Pavir.6KG118700, Pavir.9NG740800, Pavir.8NG271600, Pavir.3NG285600, Pavir.J775300, Pavir.4KG269800, Pavir.9NG155700, Pavir.9KG117800,
Pavir.1KG384700, Pavir.2KG413400, Pavir.9KG302800, Pavir.2NG590400, Pavir.1KG126100, Pavir.1KG321300, Pavir.7NG202300, Pavir.9NG475700, Pavir.2NG494100, Pavir.2NG338900, Pavir.9NG682100, Pavir.4KG133800, Pavir.7KG152600, Pavir.6KG112000, Pavir.5KG418300, Pavir.8NG222800, Pavir.1KG450300, Pavir.8NG345500, Pavir.5KG306800, Pavir.6NG039800, Pavir.7NG392200, Pavir.9NG190000, Pavir.5KG273300, Pavir.2NG567800, Pavir.9KG499100,
Pavir.7NG026000, Pavir.9KG359600, Pavir.3NG318800, Pavir.1KG299100, Pavir.J729500, Pavir.4KG357300, Pavir.1NG046300, Pavir.5NG231600, Pavir.9NG580100, Pavir.7KG300300, Pavir.7KG381200, Pavir.5KG053300, Pavir.3KG111000, Pavir.2NG632200, Pavir.7NG113500, Pavir.3KG493700, Pavir.5NG633500, Pavir.9NG852000, Pavir.3KG447900, Pavir.3NG036000, Pavir.2NG213500, Pavir.J783000, Pavir.9NG197600, Pavir.2NG172000, Pavir.1NG473400,
Pavir.1NG486600, Pavir.2NG180600, Pavir.2KG084000, Pavir.7KG222700, Pavir.2KG055500, Pavir.7NG367500, Pavir.1KG327300, Pavir.8KG159400, Pavir.9NG308100, Pavir.1NG545100, Pavir.3KG140000, Pavir.9NG616900, Pavir.J688700, Pavir.3NG073400, Pavir.2NG410900, Pavir.9NG302300, Pavir.6NG306200, Pavir.4NG078700, Pavir.6NG350600, Pavir.8NG027800, Pavir.7KG342200, Pavir.1NG307800, Pavir.2KG587800, Pavir.J766800, Pavir.2NG073200,
Pavir.7NG406200, Pavir.J579600, Pavir.7KG288100, Pavir.4NG252400, Pavir.9NG142000, Pavir.2NG142900, Pavir.9KG263000, Pavir.6KG111800, Pavir.3NG195600, Pavir.1NG059100, Pavir.3KG192300, Pavir.9KG454400, Pavir.J725500, Pavir.6KG047400, Pavir.1NG278700, Pavir.9KG508200, Pavir.5KG728500, Pavir.5KG260900, Pavir.6NG288600, Pavir.8NG222600, Pavir.2NG417300, Pavir.5KG689300, Pavir.1KG077800, Pavir.1KG546400, Pavir.3KG464500,
Pavir.6KG320400, Pavir.3KG316300, Pavir.6KG063900, Pavir.9NG398000, Pavir.7KG134900, Pavir.1NG289900, Pavir.2KG502100, Pavir.5KG684400, Pavir.5KG341700, Pavir.2NG429100, Pavir.9NG170500, Pavir.8KG018400, Pavir.7NG149600, Pavir.5NG293700, Pavir.9NG016100, Pavir.9NG138600, Pavir.J430200, Pavir.3KG428000, Pavir.1NG377200, Pavir.4NG110100, Pavir.5NG500200, Pavir.7KG151600, Pavir.5NG305400, Pavir.6NG172900, Pavir.2KG356700,
Pavir.7KG306300, Pavir.4NG297900, Pavir.J434500, Pavir.J043800, Pavir.5NG514900, Pavir.3KG115800, Pavir.1KG141600, Pavir.1NG078300, Pavir.5NG146100, Pavir.5KG616700, Pavir.9KG207500, Pavir.8KG280700, Pavir.3KG510200, Pavir.5KG460300, Pavir.4NG237700, Pavir.2KG051800, Pavir.1KG227500, Pavir.J774400, Pavir.2KG143300, Pavir.4NG145900, Pavir.5KG424700, Pavir.9NG647500, Pavir.8KG140000, Pavir.3KG028300, Pavir.6KG241900,
Pavir.9NG648200, Pavir.1KG257100, Pavir.7NG134400, Pavir.3KG527100, Pavir.5NG384300, Pavir.9NG666600, Pavir.1NG386500, Pavir.2NG081100, Pavir.2KG152700, Pavir.4NG142800, Pavir.9NG501700, Pavir.1KG347400, Pavir.2KG108200, Pavir.1KG337900, Pavir.1NG051000, Pavir.2NG452800, Pavir.1KG439800, Pavir.1NG192800, Pavir.2NG231600, Pavir.4KG203700, Pavir.2KG386300, Pavir.6NG174300, Pavir.3NG160700, Pavir.2NG399700, Pavir.1NG172200,
Pavir.6KG365900, Pavir.9NG820400, Pavir.9NG006700, Pavir.2KG149100, Pavir.8KG193600, Pavir.2NG101700, Pavir.9KG574200, Pavir.4KG037800, Pavir.5NG096000, Pavir.3KG530200, Pavir.3NG272800, Pavir.4NG326000, Pavir.5NG120300, Pavir.2NG238700, Pavir.1NG300000, Pavir.8NG075700, Pavir.6KG207800, Pavir.3KG154500, Pavir.2KG579800, Pavir.7KG190700, Pavir.5NG477900, Pavir.2NG399600, Pavir.8NG189200, Pavir.8NG327000, Pavir.3NG024100,
Pavir.9NG766500, Pavir.3KG276600, Pavir.J141400, Pavir.6NG130100, Pavir.5KG547800, Pavir.5NG435600, Pavir.3KG010100, Pavir.2NG117200, Pavir.9NG085600, Pavir.4KG016100, Pavir.1KG272100, Pavir.1KG100200, Pavir.9NG032700, Pavir.6KG027500, Pavir.4KG013000, Pavir.8NG175300, Pavir.2KG329500, Pavir.J541600, Pavir.J338200, Pavir.J335900, Pavir.2NG210400, Pavir.9KG064600, Pavir.3NG038100, Pavir.9NG445700, Pavir.2KG140000,
Pavir.5KG343800, Pavir.8KG195600, Pavir.2KG421800, Pavir.5KG649000, Pavir.1NG219200, Pavir.5KG709600, Pavir.J233400, Pavir.5KG232900, Pavir.3KG278800, Pavir.9KG462800, Pavir.2KG438400, Pavir.8KG013100, Pavir.7KG100100, Pavir.1NG280800, Pavir.9KG652600, Pavir.7KG109700, Pavir.8KG252400, Pavir.1KG506900, Pavir.1KG119000, Pavir.1KG163800, Pavir.J434900, Pavir.6KG044000, Pavir.4KG051300, Pavir.6KG300000, Pavir.7NG394500,
Pavir.5NG632600, Pavir.5KG388900, Pavir.3NG036800, Pavir.4KG064900, Pavir.8NG286900, Pavir.9NG819400, Pavir.3KG066000, Pavir.J790500, Pavir.9NG331600, Pavir.2NG628300, Pavir.6NG219900, Pavir.1NG202200, Pavir.1KG187700, Pavir.3KG388800, Pavir.7KG083700, Pavir.2KG442200, Pavir.6KG228100, Pavir.2KG087900, Pavir.3NG206500, Pavir.J144400, Pavir.5NG135600, Pavir.2KG258400, Pavir.9KG393300, Pavir.J286500, Pavir.6NG016800,
Pavir.2KG134700, Pavir.2NG307100, Pavir.5NG028100, Pavir.5KG509300, Pavir.5KG514400, Pavir.2NG575900, Pavir.5KG489900, Pavir.J018400, Pavir.7NG306300, Pavir.2KG192400, Pavir.2KG146600, Pavir.1KG546800, Pavir.1NG506100, Pavir.5NG551200, Pavir.2KG111900, Pavir.2NG609500, Pavir.5NG441200, Pavir.8NG330300, Pavir.5KG572700, Pavir.6KG391600, Pavir.7KG114200, Pavir.1KG088200, Pavir.J490600, Pavir.7KG013300, Pavir.9KG308000,
Pavir.8KG027900, Pavir.3KG178800, Pavir.1NG214400, Pavir.9KG170300, Pavir.2KG456300, Pavir.2KG505700, Pavir.9NG053400, Pavir.2KG114400, Pavir.1NG547600, Pavir.5NG206000, Pavir.5KG657400, Pavir.8NG082200, Pavir.5NG375100, Pavir.9NG469700, Pavir.8KG330100, Pavir.6KG028500, Pavir.2NG490200, Pavir.5KG697300, Pavir.3KG304200, Pavir.6KG254700, Pavir.7KG306400, Pavir.5NG643300, Pavir.4KG307300, Pavir.3KG449100, Pavir.J091300,
Pavir.2NG646100, Pavir.5NG441100, Pavir.1NG394700, Pavir.1NG206300, Pavir.9KG105800, Pavir.3KG376000, Pavir.1NG089200, Pavir.9KG356300, Pavir.5KG389700, Pavir.9KG641600, Pavir.3NG291700, Pavir.2KG423500, Pavir.7KG279600, Pavir.8KG392400, Pavir.4KG358200, Pavir.3KG026100, Pavir.2NG294200, Pavir.2NG257400, Pavir.4NG192000, Pavir.2KG107600, Pavir.1NG001500, Pavir.J106600, Pavir.7NG106500, Pavir.8KG222400, Pavir.J071900,
Pavir.9NG211300, Pavir.2KG464600, Pavir.4KG325800, Pavir.9NG786400, Pavir.J341200, Pavir.1NG456100, Pavir.2NG552700, Pavir.6KG182700, Pavir.1NG179700, Pavir.9KG597400, Pavir.7KG333300, Pavir.7KG261200, Pavir.4NG033800, Pavir.8NG026600, Pavir.8KG210400, Pavir.6NG219600, Pavir.J789300, Pavir.4NG078800, Pavir.5KG407900, Pavir.8NG339400, Pavir.9NG616800, Pavir.6NG214200, Pavir.1NG120400, Pavir.5NG590900, Pavir.4KG342200,
Pavir.9KG592800, Pavir.2NG298800, Pavir.5KG746300, Pavir.9NG246800, Pavir.8KG351300, Pavir.4NG064400, Pavir.1KG399000, Pavir.1KG171800, Pavir.9NG309600, Pavir.J495600, Pavir.9KG195000, Pavir.1KG292800, Pavir.J716200, Pavir.4KG218100, Pavir.2KG552100, Pavir.J410400, Pavir.3NG054500, Pavir.5KG085200, Pavir.J021600, Pavir.7KG071300, Pavir.9KG246600, Pavir.2KG364500, Pavir.6NG323200, Pavir.2NG037500, Pavir.3NG014500,
Pavir.4KG085200, Pavir.9NG715800, Pavir.2NG167200, Pavir.1KG047900, Pavir.6NG106900, Pavir.2KG558100, Pavir.4KG375700, Pavir.6NG340200, Pavir.2KG101800, Pavir.7NG102700, Pavir.9NG203300, Pavir.9NG417300, Pavir.J504400, Pavir.4NG034800, Pavir.6NG306400, Pavir.5NG611300, Pavir.5NG572700, Pavir.J263000, Pavir.J654600, Pavir.7NG387600, Pavir.9KG119100, Pavir.8NG050600, Pavir.3NG155300, Pavir.1KG206000, Pavir.1KG191400,
Pavir.5NG316000, Pavir.6KG318300, Pavir.J368700, Pavir.6NG090300, Pavir.2KG239200, Pavir.5NG112700, Pavir.6NG021600, Pavir.1NG395400, Pavir.1NG299900, Pavir.7KG147100, Pavir.4KG337800, Pavir.2KG365300, Pavir.9KG129500, Pavir.9NG687500, Pavir.9KG652300, Pavir.6NG087700, Pavir.2NG117400, Pavir.4NG037700, Pavir.9NG362400, Pavir.7NG215200, Pavir.6KG314500, Pavir.9NG500400, Pavir.8KG017600, Pavir.9NG476700, Pavir.2NG229500,
Pavir.9NG256100, Pavir.1KG119800, Pavir.3KG548900, Pavir.8KG033300, Pavir.2KG300200, Pavir.8NG169400, Pavir.3NG266000, Pavir.2KG154200, Pavir.3KG574700, Pavir.6NG130400, Pavir.2KG582900, Pavir.7NG330700, Pavir.9KG379700, Pavir.2NG349700, Pavir.9NG100800, Pavir.8KG396700, Pavir.3KG487000, Pavir.2KG415900, Pavir.2NG556900, Pavir.8KG235600, Pavir.3KG524500, Pavir.3KG312700, Pavir.2KG566000, Pavir.1KG309700, Pavir.1KG553300,
Pavir.8NG045700, Pavir.1KG122700, Pavir.9NG052900, Pavir.1NG372100, Pavir.J619700, Pavir.6KG261500, Pavir.1NG216900, Pavir.9NG207300, Pavir.3KG446800, Pavir.8NG118300, Pavir.2NG462400, Pavir.5NG038800, Pavir.5KG528100, Pavir.5KG260100, Pavir.1KG460200, Pavir.4NG196400, Pavir.J516500, Pavir.4NG035900, Pavir.J180700, Pavir.9KG635500, Pavir.6KG360900, Pavir.J252200, Pavir.9NG465800, Pavir.5KG375300, Pavir.J561500,
Pavir.J491200, Pavir.5KG213400, Pavir.3KG148200, Pavir.J679200, Pavir.5NG351600, Pavir.9NG704500, Pavir.9KG562500, Pavir.8NG311400, Pavir.4KG214300, Pavir.6KG089900, Pavir.7KG393400, Pavir.7KG431900, Pavir.6KG289100, Pavir.4NG045300, Pavir.2NG105600, Pavir.1NG554500, Pavir.1KG408700, Pavir.2NG483100, Pavir.7NG333700, Pavir.J380800, Pavir.2KG118300, Pavir.1NG457800, Pavir.1KG368800, Pavir.5KG310500, Pavir.4NG121400,
Pavir.8NG297400, Pavir.7KG296700, Pavir.2KG176900, Pavir.9KG057100, Pavir.9NG633900, Pavir.5KG451900, Pavir.3NG085900, Pavir.3KG276800, Pavir.7NG301800, Pavir.5NG593700, Pavir.1NG258600, Pavir.5NG364600, Pavir.5NG417700, Pavir.5KG216700, Pavir.1NG326800, Pavir.4KG098400, Pavir.7NG327800, Pavir.5KG034600, Pavir.2NG309200, Pavir.9KG604500, Pavir.4NG027700, Pavir.5NG527000, Pavir.9KG456800, Pavir.1NG542500, Pavir.5NG611900,
Pavir.3NG216200, Pavir.9NG806600, Pavir.8KG281400, Pavir.1NG091500, Pavir.6NG046400, Pavir.2KG460200, Pavir.5NG513000, Pavir.5KG423200, Pavir.3KG307100, Pavir.2KG071000, Pavir.3KG164800, Pavir.5NG622100, Pavir.4NG214900, Pavir.2KG245000, Pavir.5KG671000, Pavir.5KG677600, Pavir.9KG239200, Pavir.3NG074300, Pavir.3KG200700, Pavir.6KG341400, Pavir.5NG537500, Pavir.2KG516200, Pavir.5KG392300, Pavir.6KG153200, Pavir.3KG082700,
Pavir.9NG709400, Pavir.8NG128800, Pavir.9KG342700, Pavir.7KG083100, Pavir.J535600, Pavir.1KG329600, Pavir.1KG370200, Pavir.5NG608400, Pavir.5KG110200, Pavir.2KG498800, Pavir.4KG135400, Pavir.5KG211700, Pavir.5KG499300, Pavir.7KG262700, Pavir.5NG109700, Pavir.9NG847200, Pavir.9NG678600, Pavir.9KG573300, Pavir.9KG508000, Pavir.9KG039300, Pavir.6NG284300, Pavir.3KG431100, Pavir.9NG555200, Pavir.9NG525200, Pavir.8NG224000,
Pavir.2NG200900, Pavir.1NG044200, Pavir.6KG198900, Pavir.3KG074100, Pavir.3KG265800, Pavir.2KG076600, Pavir.5NG388400, Pavir.7KG419200, Pavir.4KG379200, Pavir.9NG758200, Pavir.8NG083600, Pavir.6KG173400, Pavir.9KG239400, Pavir.4NG041800, Pavir.4NG308800, Pavir.1KG129300, Pavir.4KG133700, Pavir.3KG199300, Pavir.4NG057600, Pavir.1NG341800, Pavir.2KG059000, Pavir.2NG033400, Pavir.5KG274700, Pavir.2KG433000, Pavir.9NG821000,
Pavir.9NG603800, Pavir.9NG597300, Pavir.1NG189100, Pavir.1KG506400, Pavir.7KG156400, Pavir.2NG332500, Pavir.2KG392900, Pavir.9NG238100, Pavir.2NG438400, Pavir.J473300, Pavir.8KG281500, Pavir.5NG002100, Pavir.9KG140300, Pavir.5NG634700, Pavir.3NG219600, Pavir.2NG280300, Pavir.3KG573700, Pavir.3KG068100, Pavir.J226800, Pavir.5KG714500, Pavir.2KG487900, Pavir.1KG500100, Pavir.9KG469900, Pavir.9NG766600, Pavir.4KG021000,
Pavir.J697900, Pavir.5NG385900, Pavir.9KG465600, Pavir.2NG468100, Pavir.8KG015700, Pavir.9KG190700, Pavir.J126900, Pavir.8NG069900, Pavir.6NG342100, Pavir.8KG292500, Pavir.9NG145100, Pavir.5KG675000, Pavir.3NG013700, Pavir.6KG013100, Pavir.2KG379000, Pavir.6NG317500, Pavir.1KG145100, Pavir.5NG426600, Pavir.3KG142800, Pavir.8NG133000, Pavir.5KG285400, Pavir.4NG167000, Pavir.6KG336100, Pavir.1KG068000, Pavir.7NG442100
